One subsystem of Fruitfly-GEM, a genome-scale metabolic model of Drosophila melanogaster, version 2.1.0: 12 reactions and 11 genes.

reaction | equation | compartment | EC | gene rule | PMID
very-long-chain 3-oxoacyl-CoA synthase (heptadecanoyl-CoA) | H+ + heptadecanoyl-CoA + malonyl-CoA => 3-oxononadecanoyl-CoA + CO2 + CoA | cytosol | 2.3.1.199 | CG31522 or CG31523 or Elovl7 or Elo68α or Elo68β or Baldspot | 10479480
hydroxysteroid 17-beta dehydrogenase (3-oxononadecanoyl-CoA) | 3-oxononadecanoyl-CoA + H+ + NADPH => 3-hydroxynonadecanoyl-CoA + NADP+ | cytosol | 1.1.1.330 | spidey | 10479480
very-long-chain (3R)-3-hydroxyacyl-CoA dehydratase (3-hydroxynonadecanoyl-CoA) | 3-hydroxynonadecanoyl-CoA => (2E)-nonadecenoyl-CoA + H2O | cytosol | 4.2.1.134 | Hacd2 or CG9921 or Hacd1 | 10479480
very-long-chain enoyl-CoA reductase ((2E)-nonadecenoyl-CoA) | (2E)-nonadecenoyl-CoA + H+ + NADPH => NADP+ + nonadecanoyl-CoA | cytosol | 1.3.1.93 | Sc2 | 10479480
very-long-chain 3-oxoacyl-CoA synthase (malonyl-CoA) | H+ + malonyl-CoA + nonadecanoyl-CoA => 3-oxoheneicosanoyl-CoA + CO2 + CoA | cytosol | 2.3.1.199 | CG31522 or CG31523 or Elovl7 or Elo68α or Elo68β or Baldspot | 10479480
hydroxysteroid 17-beta dehydrogenase (3-oxoheneicosanoyl-CoA) | 3-oxoheneicosanoyl-CoA + H+ + NADPH => 3-hydroxyheneicosanoyl-CoA + NADP+ | cytosol | 1.1.1.330 | spidey | 10479480
very-long-chain (3R)-3-hydroxyacyl-CoA dehydratase (3-hydroxyheneicosanoyl-CoA) | 3-hydroxyheneicosanoyl-CoA => (2E)-heneicosenoyl-CoA + H2O | cytosol | 4.2.1.134 | Hacd2 or CG9921 or Hacd1 | 10479480
very-long-chain enoyl-CoA reductase ((2E)-heneicosenoyl-CoA) | (2E)-heneicosenoyl-CoA + H+ + NADPH => heneicosanoyl-CoA + NADP+ | cytosol | 1.3.1.93 | Sc2 | 10479480
very-long-chain 3-oxoacyl-CoA synthase (heneicosanoyl-CoA) | H+ + heneicosanoyl-CoA + malonyl-CoA => 3-oxotricosanoyl-CoA + CO2 + CoA | cytosol | 2.3.1.199 | CG31522 or CG31523 or Elovl7 or Elo68α or Elo68β or Baldspot | 10479480
hydroxysteroid 17-beta dehydrogenase (3-oxotricosanoyl-CoA) | 3-oxotricosanoyl-CoA + H+ + NADPH => 3-hydroxytricosanoyl-CoA + NADP+ | cytosol | 1.1.1.330 | spidey | 10479480
very-long-chain (3R)-3-hydroxyacyl-CoA dehydratase (3-hydroxytricosanoyl-CoA) | 3-hydroxytricosanoyl-CoA => (2E)-tricosenoyl-CoA + H2O | cytosol | 4.2.1.134 | Hacd2 or Hacd1 | 10479480
trans-2,3-enoyl-CoA reductase ((2E)-tricosenoyl-CoA) | (2E)-tricosenoyl-CoA + H+ + NADPH => NADP+ + tricosanoyl-CoA | cytosol | 1.3.1.93 | Sc2 | 10479480

Genes: CG31522, CG31523, Elovl7, Elo68α, Elo68β, Baldspot, spidey, Hacd2, CG9921, Hacd1, Sc2

Subsystem: Fatty acid elongation (odd-chain)